L-alanine degradation via dehydrogenase pathway in Actinomadura macrotermitis

Class: Amino-acid degradation. Proteins placed by automatic annotation (unreviewed entries).

Sub-pathway: NH(3) and pyruvate from L-alanine
Step 1 of 1: alanine dehydrogenase (EC 1.4.1.1). Genes: ald_1 (ACRB68_06230, A0A7K0BP11)
  L-alanine + NAD(+) + H2O = pyruvate + NH4(+) + NADH + H(+) [RHEA:18405]
